GMP biosynthesis in Actinoplanes regularis

Class: Purine metabolism. Proteins placed by automatic annotation (unreviewed entries).

Sub-pathway: GMP from XMP (L-Gln route)
Step 1 of 1: GMP synthase (glutamine-hydrolyzing) (EC 6.3.5.2). Genes: guaA (SAMN06264365_103315, A0A238XCK1)
  XMP + L-glutamine + ATP + H2O = GMP + L-glutamate + AMP + diphosphate + 2 H(+) [RHEA:11680]
